L-homocysteine biosynthesis in Algorimicrobium algoritergicola

Class: Amino-acid biosynthesis. Proteins placed by automatic annotation (unreviewed entries).

Sub-pathway: L-homocysteine from S-adenosyl-L-homocysteine
Step 1 of 1: adenosylhomocysteinase (EC 3.13.2.1). Genes: ahcY (ES675_01430, A0A5D0R2Q0)
  S-adenosyl-L-homocysteine + H2O = L-homocysteine + adenosine [RHEA:21708]
